EMBL GEMs Butyrivibrio hungatei NK4A153: Starch and sucrose metabolism
Organism: Butyrivibrio hungatei NK4A153
3 reactions and 4 genes.
The model file names no subsystems; reactions are grouped by the subsystem or pathway that their identifiers have in BiGG, VMH, KEGG or MetaCyc, so a group may be only a fragment of its pathway.

1. Beta-glucosidase, EC 3.2.1.74
   H2O + Cellobiose -> 2 D-Glucose  (cytosol)
   Genes: WP_026656151.1 or WP_026656228.1

2. Alpha glucosidase, EC 3.2.1.20
   H2O + Maltose -> 2 D-Glucose  (cytosol)
   Genes: WP_026667199.1

3. Maltose phosphorylase, EC 2.4.1.8
   Maltose + Phosphate -> D-Glucose + Beta D Glucose 1 phosphate  (cytosol)
   Genes: WP_034500601.1

Genes: WP_026656151.1, WP_026656228.1, WP_026667199.1, WP_034500601.1